Organism: Gemmata obscuriglobus DSM 5831, genome GCF_003149495.1 (Planctomycetota); 1 of 2 orthologous groups of one pathway present.

- AsnB, Asparagine synthetase B (glutamine-hydrolyzing) (COG0367; EC 6.3.5.4): C1280_RS25265 (WP_010034660.1, 661 aa)
Not found in this genome: AsnA (COG2502)

Pathway or system: Asparagine biosynthesis.
